A KEGG organism pathway
Organism: Nocardioides aquaticus (Prokaryotes > Bacteria > Actinomycetota > Nocardioides)
Genes are placed on KEGG's reference pathway by orthology. The organism may not use every step.

Genes
* uvrD1 (ENKNEFLB_01171): ATP-dependent DNA helicase UvrD1 [K03657; EC 5.6.2.4]
* uvrD2 (ENKNEFLB_03249): ATP-dependent DNA helicase UvrD2 [K03657; EC 5.6.2.4]
* pcrA (ENKNEFLB_03253): ATP-dependent DNA helicase PcrA [K03657; EC 5.6.2.4]
* xseA (ENKNEFLB_03710): Exodeoxyribonuclease 7 large subunit [K03601; EC 3.1.11.6]
* xseB (ENKNEFLB_03711): Exodeoxyribonuclease 7 small subunit [K03602; EC 3.1.11.6]
* ssbA (ENKNEFLB_02047): Single-stranded DNA-binding protein A [K03111]
* ssb (ENKNEFLB_03007): Single-stranded DNA-binding protein [K03111]
* ssb1 (ENKNEFLB_03404): Single-stranded DNA-binding protein 1 [K03111]
* ssb2 (ENKNEFLB_04457): Single-stranded DNA-binding protein 2 [K03111]
* dnaE1 (ENKNEFLB_03198): DNA polymerase III subunit alpha [K02337; EC 2.7.7.7]
* dnaN (ENKNEFLB_00002): Beta sliding clamp [K02338; EC 2.7.7.7]
* dnaX_2 (ENKNEFLB_00371): DNA polymerase III subunit gamma/tau [K02343; EC 2.7.7.7]
* ENKNEFLB_01958: hypothetical protein [K02340; EC 2.7.7.7]
* dnaX_3 (ENKNEFLB_00428): DNA polymerase III subunit gamma/tau [K02341; EC 2.7.7.7]
* ENKNEFLB_01511: Putative bifunctional exonuclease/endonuclease protein [K02342; EC 2.7.7.7]
* ligA (ENKNEFLB_03342): DNA ligase A [K01972; EC 6.5.1.2]

The pathway described above: Mismatch repair - Nocardioides aquaticus
KEGG pathway naqu03430
Class: Genetic Information Processing > Replication and repair

DNA mismatch repair (MMR) is a highly conserved biological pathway that plays a key role in maintaining genomic stability. MMR corrects DNA mismatches generated during DNA replication, thereby preventing mutations from becoming permanent in dividing cells. MMR also suppresses homologous recombination and was recently shown to play a role in DNA damage signaling. Defects in MMR are associated with genome-wide instability, predisposition to certain types of cancer including HNPCC, resistance to certain chemotherapeutic agents, and abnormalities in meiosis and sterility in mammalian systems. The Escherichia coli MMR pathway has been extensively studied and is well characterized. In E. coli, the mismatch-activated MutS-MutL-ATP complex licenses MutH to incise the nearest unmethylated GATC sequence. UvrD and an exonuclease generate a gap. This gap is filled by pol III and DNA ligase. The GATC sites are then methylated by Dam. Several human MMR proteins have been identified based on their homology to E. coli MMR proteins. These include human homologs of MutS and MutL. Although E. coli MutS and MutL proteins are homodimers, human MutS and MutL homologs are heterodimers. The role of hemimethylated dGATC sites as a signal for strand discrimination is not conserved from E. coli to human. Human MMR is presumed to be nick-directed in vivo, and is thought to discriminate daughter and template strands using a strand-specific nick.
